# Ribosome - Pseudomonas beijingensis
KEGG pathway pbej03010
Organism: Pseudomonas beijingensis (Prokaryotes > Bacteria > other Gammaproteobacteria > Pseudomonas)
Projected from a reference pathway through KEGG orthologs, so not all of it need apply to this organism.
Only part of this genome's gene assignments is listed here.
Class: Genetic Information Processing > Translation

[Genes]
- rplA (PSH84_25600): large subunit ribosomal protein L1 [K02863]
- rplJ (PSH84_25595): large subunit ribosomal protein L10 [K02864]
- rplK (PSH84_25605): large subunit ribosomal protein L11 [K02867]
- rplN (PSH84_25500): large subunit ribosomal protein L14 [K02874]
- rplO (PSH84_25455): large subunit ribosomal protein L15 [K02876]
- rplP (PSH84_25515): large subunit ribosomal protein L16 [K02878]
- rplQ (PSH84_25420): large subunit ribosomal protein L17 [K02879]
- rplR (PSH84_25470): large subunit ribosomal protein L18 [K02881]
- rplB (PSH84_25535): large subunit ribosomal protein L2 [K02886]
- rplT (PSH84_15410): large subunit ribosomal protein L20 [K02887]
- rplU (PSH84_24335): large subunit ribosomal protein L21 [K02888]
- rplV (PSH84_25525): large subunit ribosomal protein L22 [K02890]
- rplW (PSH84_25540): large subunit ribosomal protein L23 [K02892]
- rplX (PSH84_25495): large subunit ribosomal protein L24 [K02895]
- PSH84_01000: 50S ribosomal protein L25/general stress protein Ctc [K02897]
- rpmA (PSH84_24330): large subunit ribosomal protein L27 [K02899]
- rpmB (PSH84_27865): large subunit ribosomal protein L28 [K02902]
- rpmC (PSH84_25510): large subunit ribosomal protein L29 [K02904]
- rplC (PSH84_25550): large subunit ribosomal protein L3 [K02906]
- rpmD (PSH84_25460): large subunit ribosomal protein L30 [K02907]
- rpmE (PSH84_06755): large subunit ribosomal protein L31 [K02909]
- rpmF (PSH84_04635): large subunit ribosomal protein L32 [K02911]
- rpmG (PSH84_27860): large subunit ribosomal protein L33 [K02913]
- rpmH (PSH84_28735): large subunit ribosomal protein L34 [K02914]
- rpmI (PSH84_15405): large subunit ribosomal protein L35 [K02916]
- rpmJ (PSH84_25445): large subunit ribosomal protein L36 [K02919]
- rplE (PSH84_25490): large subunit ribosomal protein L5 [K02931]
- rplF (PSH84_25475): 50S ribosomal protein L6 [K02933]
- rplI (PSH84_07515): large subunit ribosomal protein L9 [K02939]
- rpsA (PSH84_12880): small subunit ribosomal protein S1 [K02945]
- rpsK (PSH84_25435): small subunit ribosomal protein S11 [K02948]
- rpsL (PSH84_25575): small subunit ribosomal protein S12 [K02950]
- rpsM (PSH84_25440): small subunit ribosomal protein S13 [K02952]
- rpsN (PSH84_25485): small subunit ribosomal protein S14 [K02954]
- rpsO (PSH84_08805): small subunit ribosomal protein S15 [K02956]
- rpsP (PSH84_09840): small subunit ribosomal protein S16 [K02959]
- rpsQ (PSH84_25505): small subunit ribosomal protein S17 [K02961]
- rpsR (PSH84_07505): small subunit ribosomal protein S18 [K02963]
- rpsS (PSH84_25530): small subunit ribosomal protein S19 [K02965]
- rpsB (PSH84_10230): small subunit ribosomal protein S2 [K02967]
- rpsT (PSH84_24310): small subunit ribosomal protein S20 [K02968]
- rpsU (PSH84_25920): small subunit ribosomal protein S21 [K02970]
- rpsC (PSH84_25520): small subunit ribosomal protein S3 [K02982]
- rpsD (PSH84_25430): small subunit ribosomal protein S4 [K02986]
- rpsE (PSH84_25465): small subunit ribosomal protein S5 [K02988]
- rpsF (PSH84_07500): small subunit ribosomal protein S6 [K02990]
- rpsG (PSH84_25570): small subunit ribosomal protein S7 [K02992]
- rpsH (PSH84_25480): small subunit ribosomal protein S8 [K02994]
- rpsI (PSH84_01580): small subunit ribosomal protein S9 [K02996]
